L-proline degradation into L-glutamate in Orrella dioscoreae

Class: Amino-acid degradation. Proteins placed by automatic annotation (unreviewed entries).

Sub-pathway: L-glutamate from L-proline
Step 2 of 2: L-glutamate gamma-semialdehyde dehydrogenase (EC 1.2.1.88); proline dehydrogenase (EC 1.5.5.2). Genes: ODI_R1770 (A0A1C3K1G4)
  L-glutamate 5-semialdehyde + NAD(+) + H2O = L-glutamate + NADH + 2 H(+) [RHEA:30235]
  L-proline + a quinone = (S)-1-pyrroline-5-carboxylate + a quinol + H(+) [RHEA:23784]
